A KEGG organism pathway
Organism: Streptomyces koyangensis (Prokaryotes > Bacteria > Actinomycetota > Streptomyces)
Genes are placed on KEGG's reference pathway by orthology. The organism may not use every step.

Interactions and regulation (reference wiring, genes placed by orthology)
* D0C37_08270 [iscS]/D0C37_25465 [iscS] activates D0C37_06610 [TST]/D0C37_14745 [TST].
* D0C37_10685 [moaD]/D0C37_13815 [moaD]/D0C37_14760 [moaD] binds moeZ.
* D0C37_10685 [moaD]/D0C37_13815 [moaD]/D0C37_14760 [moaD] activates D0C37_09745 [MOCS2B].
* D0C37_08270 [iscS]/D0C37_25465 [iscS] activates moeZ.
* D0C37_08270 [iscS]/D0C37_25465 [iscS] activates thiI.

Genes
* D0C37_08270: cysteine desulfurase [K04487; EC 2.8.1.7]
* D0C37_25465: aminotransferase class V-fold PLP-dependent enzyme [K04487; EC 2.8.1.7]
* D0C37_06610: sulfurtransferase [K01011; EC 2.8.1.1, 2.8.1.2]
* D0C37_14745: sulfurtransferase [K01011; EC 2.8.1.1, 2.8.1.2]
* mnmA (D0C37_08260): tRNA 2-thiouridine(34) synthase MnmA [K00566; EC 2.8.1.13]
* D0C37_09745: molybdenum cofactor biosynthesis protein MoaE [K03635; EC 2.8.1.12]
* moaA (D0C37_27010): GTP 3',8-cyclase MoaA [K03639; EC 4.1.99.22]
* D0C37_10685: MoaD/ThiS family protein [K03636]
* D0C37_13815: MoaD/ThiS family protein [K03636]
* D0C37_14760: MoaD/ThiS family protein [K03636]
* moeZ (D0C37_09865): adenylyltransferase/sulfurtransferase MoeZ [K21147; EC 2.7.7.80, 2.7.7.-, 2.8.1.11, 2.8.1.-]
* moaC (D0C37_12470): cyclic pyranopterin monophosphate synthase MoaC [K03637; EC 4.6.1.17]
* thiI (D0C37_14310): tRNA 4-thiouridine(8) synthase ThiI [K03151; EC 2.8.1.4]
* thiS (D0C37_25735): sulfur carrier protein ThiS [K03154]
* D0C37_10680: cysteine synthase [K21148; EC 2.5.1.113]
* D0C37_10690: M67 family peptidase [K21140; EC 3.13.1.6]

Name of this pathway: Sulfur relay system - Streptomyces koyangensis
KEGG pathway sky04122
Class: Genetic Information Processing > Folding, sorting and degradation
